Peptidoglycan biosynthesis in Larkinella knui

Class: Cell wall biogenesis. Proteins placed by automatic annotation (unreviewed entries).

Member: UDP-N-acetylmuramate dehydrogenase (EC 1.3.1.98). Genes: murB (EHT87_13650, A0A3P1CQS1)
  UDP-N-acetyl-alpha-D-muramate + NADP(+) = UDP-N-acetyl-3-O-(1-carboxyvinyl)-alpha-D-glucosamine + NADPH + H(+) [RHEA:12248]
Member: glutamate racemase (EC 5.1.1.3). Genes: murI (EHT87_26075, A0A3P1CBJ5)
  L-glutamate = D-glutamate [RHEA:12813]
Member: UDP-N-acetylmuramoyl-L-alanine--D-glutamate ligase (EC 6.3.2.9). Genes: murD (EHT87_27470, A0A3P1CC45)
  UDP-N-acetyl-alpha-D-muramoyl-L-alanine + D-glutamate + ATP = UDP-N-acetyl-alpha-D-muramoyl-L-alanyl-D-glutamate + ADP + phosphate + H(+) [RHEA:16429]
Member: UDP-N-acetylglucosamine 1-carboxyvinyltransferase (EC 2.5.1.7). Genes: murA (EHT87_25235, A0A3P1CEJ4)
  phosphoenolpyruvate + UDP-N-acetyl-alpha-D-glucosamine = UDP-N-acetyl-3-O-(1-carboxyvinyl)-alpha-D-glucosamine + phosphate [RHEA:18681]
Member: UDP-N-acetylmuramate--L-alanine ligase (EC 6.3.2.8). Genes: murC (EHT87_27485, A0A3P1CC25)
  UDP-N-acetyl-alpha-D-muramate + L-alanine + ATP = UDP-N-acetyl-alpha-D-muramoyl-L-alanine + ADP + phosphate + H(+) [RHEA:23372]
Member: UDP-N-acetylmuramoyl-L-alanyl-D-glutamate--2,6-diaminopimelate ligase (EC 6.3.2.13). Genes: murE (EHT87_27835, A0A3P1CCC2)
  UDP-N-acetyl-alpha-D-muramoyl-L-alanyl-D-glutamate + meso-2,6-diaminopimelate + ATP = UDP-N-acetyl-alpha-D-muramoyl-L-alanyl-gamma-D-glutamyl-meso-2,6-diaminopimelate + ADP + phosphate + H(+) [RHEA:23676]
Member: peptidoglycan glycosyltransferase (EC 2.4.99.28). Genes: mtgA (EHT87_23740, A0A3P1CDV1)
  [GlcNAc-(1->4)-Mur2Ac(oyl-L-Ala-gamma-D-Glu-L-Lys-D-Ala-D-Ala)](n)-di-trans,octa-cis-undecaprenyl diphosphate + beta-D-GlcNAc-(1->4)-Mur2Ac(oyl-L-Ala-gamma-D-Glu-L-Lys-D-Ala-D-Ala)-di-trans,octa-cis-undecaprenyl diphosphate = [GlcNAc-(1->4)-Mur2Ac(oyl-L-Ala-gamma-D-Glu-L-Lys-D-Ala-D-Ala)](n+1)-di-trans,octa-cis-undecaprenyl diphosphate + di-trans,octa-cis-undecaprenyl diphosphate + H(+) [RHEA:23708]
Member: UDP-N-acetylmuramoyl-tripeptide--D-alanyl-D-alanine ligase (EC 6.3.2.10). Genes: murF (EHT87_12000, A0A3P1CPT7)
  D-alanyl-D-alanine + UDP-N-acetyl-alpha-D-muramoyl-L-alanyl-gamma-D-glutamyl-meso-2,6-diaminopimelate + ATP = UDP-N-acetyl-alpha-D-muramoyl-L-alanyl-gamma-D-glutamyl-meso-2,6-diaminopimeloyl-D-alanyl-D-alanine + ADP + phosphate + H(+) [RHEA:28374]
Member: phospho-N-acetylmuramoyl-pentapeptide-transferase (EC 2.7.8.13). Genes: mraY (EHT87_27830, A0A3P1CD08)
  UDP-N-acetyl-alpha-D-muramoyl-L-alanyl-gamma-D-glutamyl-meso-2,6-diaminopimeloyl-D-alanyl-D-alanine + di-trans,octa-cis-undecaprenyl phosphate = di-trans,octa-cis-undecaprenyl diphospho-N-acetyl-alpha-D-muramoyl-L-alanyl-D-glutamyl-meso-2,6-diaminopimeloyl-D-alanyl-D-alanine + UMP [RHEA:28386]
Member: undecaprenyldiphospho-muramoylpentapeptide beta-N-acetylglucosaminyltransferase (EC 2.4.1.227). Genes: murG (EHT87_27480, A0A3P1CCA1)
  di-trans,octa-cis-undecaprenyl diphospho-N-acetyl-alpha-D-muramoyl-L-alanyl-D-glutamyl-meso-2,6-diaminopimeloyl-D-alanyl-D-alanine + UDP-N-acetyl-alpha-D-glucosamine = di-trans,octa-cis-undecaprenyl diphospho-[N-acetyl-alpha-D-glucosaminyl-(1->4)]-N-acetyl-alpha-D-muramoyl-L-alanyl-D-glutamyl-meso-2,6-diaminopimeloyl-D-alanyl-D-alanine + UDP + H(+) [RHEA:31227]
Other members. Genes: EHT87_11640 (A0A3P1CPL6), EHT87_03795 (A0A3P1CVK7)
